Fatty Acid Degradation in Vibrio rumoiensis
Subsystem of 76258.3 (emmamglass/ProbioticsAndWomensHealth), a genome-scale metabolic model of Vibrio rumoiensis. It holds 10 reactions and 13 genes.
The model file names no subsystems; reactions are grouped by the subsystem or pathway that their identifiers have in BiGG, VMH, KEGG or MetaCyc, so a group may be only a fragment of its pathway.
Identifiers like vfl:AL536_15050 are KEGG genes, often of other species, which seem to stand in for this genome's matching genes.

1. Butanoyl-CoA:oxygen 2-oxidoreductase (rxn31412_c), EC 1.3.3.6, 1.3.8.1, 1.3.99.-
   FAD + Butyryl-CoA <=> Crotonyl-CoA + FADH2  (cytosol)
   Genes: vfl:AL536_15050 or vtu:IX91_11790 or src:M271_48980

2. Probable Enoyl-Coa Hydratase/Isomerase (rxn34630_c), EC 4.2.1.-, 4.2.1.17, 4.2.1.55
   H2O + Crotonyl-CoA <=> (S)-3-Hydroxybutyryl-CoA  (cytosol)
   Genes: vtu:IX91_04825 or dex:HWD60_13890 or vni:VIBNI_A0032

3. (S)-3-Hydroxybutanoyl-CoA 3-epimerase (rxn02345_c), EC 5.1.2.3
   (S)-3-Hydroxybutyryl-CoA <=> (R)-3-Hydroxybutanoyl-CoA  (cytosol)
   Genes: vtu:IX91_04825 or vni:VIBNI_A0032

4. Long-Chain-3-Hydroxyacyl-Coa Dehydrogenase (rxn27455_c), EC 1.1.1.211, 1.1.1.35
   NAD + (S)-3-Hydroxybutyryl-CoA <=> Acetoacetyl-CoA + NADH + H+  (cytosol)
   Genes: vtu:IX91_04825 or vni:VIBNI_A0032

5. Lauroyl-CoA:(acceptor) 2,3-oxidoreductase (rxn31441_c), EC 1.3.3.6, 1.3.99.-, 1.3.99.13
   (2E)-Dodecenoyl-CoA + FADH2 => Lauroyl-CoA + FAD  (cytosol)
   Genes: vfl:AL536_15050 or vtu:IX91_11790 or src:M271_48980

6. Octanoyl-CoA:oxygen 2-oxidoreductase (rxn31439_c), EC 1.3.3.6, 1.3.99.-, 1.3.99.13
   (2E)-Octenoyl-CoA + FADH2 => Octanoyl-CoA + FAD  (cytosol)
   Genes: vfl:AL536_15050 or vtu:IX91_11790 or src:M271_48980

7. Decanoyl-CoA:(acceptor) 2,3-oxidoreductase (rxn31451_c), EC 1.3.3.6, 1.3.99.-, 1.3.99.13
   (2E)-Decenoyl-CoA + FADH2 => Decanoyl-CoA + FAD  (cytosol)
   Genes: vfl:AL536_15050 or vtu:IX91_11790 or src:M271_48980

8. primary_alcohol:NAD+ oxidoreductase (rxn05871_c), EC 1.1.1.1, 1.1.1.71
   1-Alcohol + NAD <=> NADH + H+ + RCHO  (cytosol)
   Genes: lros:LROSL1_0550 or fes:HER31_01755 or reh:H16_B1699 or vfm:VFMJ11_0957 or pca:Pcar_2506

9. Aldehyde:NAD+ oxidoreductase (rxn15053_c), EC 1.2.1.3, 1.2.1.5
   RCHO + H2O + NAD <=> Fatty acid + NADH + 2 H+  (cytosol)
   Genes: sld:T261_0279 or bxe:Bxe_A0172

10. cis,cis-3,6-Dodecadienoyl-CoA delta3-cis-delta2-trans-isomerase (rxn03254_c), EC 5.3.3.8
   cis,cis-3,6-Dodecadienoyl-CoA <=> trans,cis-Lauro-2,6-dienoyl-CoA  (cytosol)
   Genes: vni:VIBNI_A0032

Genes: vfl:AL536_15050, vtu:IX91_11790, src:M271_48980, sld:T261_0279, bxe:Bxe_A0172, lros:LROSL1_0550, fes:HER31_01755, reh:H16_B1699, vfm:VFMJ11_0957, pca:Pcar_2506, vtu:IX91_04825, vni:VIBNI_A0032, dex:HWD60_13890